L-lysine degradation via saccharopine pathway in Dinoroseobacter shibae DFL 12 = DSM 16493

Class: Amino-acid degradation. Proteins placed by automatic annotation (unreviewed entries).

Sub-pathway: glutaryl-CoA from L-lysine
Step 6 of 6: dihydrolipoyllysine-residue succinyltransferase (EC 2.3.1.61). Genes: sucB (Dshi_2884, A8LJL4)
  N(6)-[(R)-dihydrolipoyl]-L-lysyl-[protein] + succinyl-CoA = N(6)-[(R)-S(8)-succinyldihydrolipoyl]-L-lysyl-[protein] + CoA [RHEA:15213]
